Organism: Herbaspirillum aquaticum. Proteins placed by automatic annotation (unreviewed entries).

Sub-pathway: 2-oxobutanoate from L-threonine
Step 1 of 1: threonine ammonia-lyase (EC 4.3.1.19). Genes: ilvA (CEJ45_16415, A0A225SR53)
  L-threonine = 2-oxobutanoate + NH4(+) [RHEA:22108]

Sub-pathway: L-isoleucine from 2-oxobutanoate
Step 1 of 4: acetolactate synthase (EC 2.2.1.6). Genes: CEJ45_05320 (A0A225SX94), ilvB (CEJ45_05315, A0A225SXV8)
  2 pyruvate + H(+) = (2S)-2-acetolactate + CO2 [RHEA:25249]
Step 2 of 4: ketol-acid reductoisomerase (NADP(+)) (EC 1.1.1.86); ketol-acid reductoisomerase [NAD(P)(+)] (EC 1.1.1.383). Genes: ilvC (CEJ45_05325, A0A225SX89)
  (2R)-2,3-dihydroxy-3-methylbutanoate + NADP(+) = (2S)-2-acetolactate + NADPH + H(+) [RHEA:22068]
  (2R,3R)-2,3-dihydroxy-3-methylpentanoate + NADP(+) = (S)-2-ethyl-2-hydroxy-3-oxobutanoate + NADPH + H(+) [RHEA:13493]
Step 3 of 4: dihydroxy-acid dehydratase (EC 4.2.1.9). Genes: ilvD (CEJ45_18365, A0A225SPZ8)
  (2R)-2,3-dihydroxy-3-methylbutanoate = 3-methyl-2-oxobutanoate + H2O [RHEA:24809]
  (2R,3R)-2,3-dihydroxy-3-methylpentanoate = (S)-3-methyl-2-oxopentanoate + H2O [RHEA:27694]
Step 4 of 4: branched-chain-amino-acid transaminase (EC 2.6.1.42). Genes: ilvE (CEJ45_07740, A0A225SV92)
  L-leucine + 2-oxoglutarate = 4-methyl-2-oxopentanoate + L-glutamate [RHEA:18321]
  L-valine + 2-oxoglutarate = 3-methyl-2-oxobutanoate + L-glutamate [RHEA:24813]
  L-isoleucine + 2-oxoglutarate = (S)-3-methyl-2-oxopentanoate + L-glutamate [RHEA:24801]

Pathway: L-isoleucine biosynthesis (amino-acid biosynthesis) in Herbaspirillum aquaticum.
